Organism: Sphingomonas psychrotolerans. Proteins placed by automatic annotation (unreviewed entries).

Sub-pathway: heme A from heme O
Step 1 of 1: heme a synthase (EC 1.17.99.9). Genes: ctaA (CVN68_10015, A0A2K8ML22)
  Fe(II)-heme o + 2 A + H2O = Fe(II)-heme a + 2 AH2 [RHEA:63388]

Pathway: heme A biosynthesis (porphyrin-containing compound metabolism) in Sphingomonas psychrotolerans.
